Fatty acid beta-oxidation in Chitinophaga barathri

Class: Lipid metabolism. Proteins placed by automatic annotation (unreviewed entries).

Member: 3-hydroxyacyl-CoA dehydrogenase (EC 1.1.1.35). Genes: EG028_11555 (A0A3N4MCZ7)
  a (3S)-3-hydroxyacyl-CoA + NAD(+) = a 3-oxoacyl-CoA + NADH + H(+) [RHEA:22432]
